Organism: Stachybotrys chartarum IBT 7711. Proteins placed by automatic annotation (unreviewed entries).

Other members. Genes: S7711_03909 (A0A084AHY9), S7711_04971 (A0A084ARA4), S7711_06128 (A0A084B677), S7711_04158 (A0A084B6L3)

Pathway: L-arabinan degradation (glycan metabolism) in Stachybotrys chartarum IBT 7711.
